SRR22360832_bin.23 (ParkinsonLab/Chicken_microbiome): purine ribonucleosides degradation
Organism: Candidatus Scatosoma pullistercoris
16 reactions and 3 genes.

- H2O + H+ + Adenosine => NH3 + Inosine in the cytosol. Adenosine aminohydrolase (EC 3.5.4.4), no gene assigned.
- Phosphate + Inosine <=> Ribose 1-phosphate + HYXN in the cytosol. inosine:phosphate alpha-D-ribosyltransferase (EC 2.4.2.1), encoded by k141_249701_2134_2823.
- Phosphate + Deoxyinosine <=> deoxyribose-1-phosphate + HYXN in the cytosol. Deoxyinosine:orthophosphate ribosyltransferase (EC 2.4.2.2, 2.4.2.4), encoded by k141_249701_5040_6236 or k141_249701_2134_2823.
- Phosphate + Deoxyguanosine <=> deoxyribose-1-phosphate + Guanine in the cytosol. Deoxyguanosine:orthophosphate ribosyltransferase (EC 2.4.2.2, 2.4.2.4), encoded by k141_249701_5040_6236 or k141_249701_2134_2823.
- Phosphate + Guanosine <=> Ribose 1-phosphate + Guanine in the cytosol. guanosine:phosphate alpha-D-ribosyltransferase (EC 2.4.2.1), encoded by k141_249701_2134_2823.
- Ribose 1-phosphate <=> ribose-5-phosphate in the cytosol. D-Ribose 1,5-phosphomutase (EC 5.4.2.7, 2.7.5.6), encoded by k141_249701_3089_4231.
- Phosphate + Adenosine <=> Ribose 1-phosphate + Adenine in the cytosol. Adenosine:phosphate alpha-D-ribosyltransferase (EC 2.4.2.1), encoded by k141_249701_2134_2823.
- Phosphate + Deoxyadenosine <=> Adenine + deoxyribose-1-phosphate in the cytosol. Deoxyadenosine:orthophosphate ribosyltransferase (EC 2.4.2.1), encoded by k141_249701_2134_2823.
- Phosphate + Deoxyuridine <=> Uracil + deoxyribose-1-phosphate in the cytosol. deoxyuridine:orthophosphate 2-deoxy-D-ribosyltransferase (EC 2.4.2.2, 2.4.2.4), encoded by k141_249701_5040_6236 or k141_249701_2134_2823.
- deoxyribose-1-phosphate <=> deoxyribose-5-phosphate in the cytosol. 2-Deoxy-D-ribose 1-phosphate 1,5-phosphomutase (EC 5.4.2.7, 2.7.5.6), encoded by k141_249701_3089_4231.
- Phosphate + Nebularine <=> Ribose 1-phosphate + Purine in the cytosol. purine-nucleoside:phosphate ribosyltransferase (EC 2.4.2.1), encoded by k141_249701_2134_2823.
- Ribose 1-phosphate <=> alpha-D-Ribose 5-phosphate in the cytosol. D-Ribose 1,5-phosphomutase (EC 5.4.2.7, 2.7.5.6), encoded by k141_249701_3089_4231.
- Phosphate + N-Ribosylnicotinamide => H+ + Ribose 1-phosphate + Nicotinamide in the cytosol. N-Ribosylnicotinamide:orthophosphate ribosyltransferase (EC 2.4.2.1), encoded by k141_249701_2134_2823.
- Phosphate + Nicotinate D-ribonucleoside => H+ + Ribose 1-phosphate + Niacin in the cytosol. Nicotinate D-ribonucleoside:orthophosphate ribosyltransferase (EC 2.4.2.1), encoded by k141_249701_2134_2823.
- Phosphate + Xanthosine => Ribose 1-phosphate + XAN in the cytosol. Xanthosine:orthophosphate ribosyltransferase (EC 2.4.2.1), encoded by k141_249701_2134_2823.
- H2O + H+ + Deoxyadenosine => NH3 + Deoxyinosine in the cytosol. Deoxyadenosine aminohydrolase (EC 3.5.4.4), no gene assigned.

Genes: k141_249701_3089_4231, k141_249701_2134_2823, k141_249701_5040_6236